A KEGG organism pathway
Organism: Rhodobacter capsulatus (Prokaryotes > Bacteria > Alphaproteobacteria > Rhodobacter)
Projected from a reference pathway through KEGG orthologs, so not all of it need apply to this organism.

## Reactions
L-Asparagine => L-Aspartate. L-Asparagine + H2O <=> L-Aspartate + Ammonia (R00485, EC 3.5.1.1). Catalysed by L-asparaginase: asnA (RCAP_rcc00352), ansB (RCAP_rcp00005).
Dhurrin => (S)-4-Hydroxymandelonitrile. Dhurrin + H2O <=> (S)-4-Hydroxymandelonitrile + beta-D-Glucose (R10035, EC 3.2.1.21). Catalysed by beta-glucosidase: bglX (RCAP_rcc02421); beta-glucosidase: bglA (RCAP_rcc01769).
Glycine <=> L-Serine. 5,10-Methylenetetrahydrofolate + Glycine + H2O <=> Tetrahydrofolate + L-Serine (R00945, EC 2.1.2.1). Catalysed by glycine hydroxymethyltransferase: glyA (RCAP_rcc00438).
Prunasin => Mandelonitrile. Prunasin + H2O <=> Mandelonitrile + D-Glucose (R02558, EC 3.2.1.21). Catalysed by beta-glucosidase: bglX; beta-glucosidase: bglA.
Amygdalin => Prunasin. Prunasin + D-Glucose <=> Amygdalin + H2O (R02985, EC 3.2.1.21). Catalysed by beta-glucosidase: bglX; beta-glucosidase: bglA.
Lotaustralin => (2R)-2-Hydroxy-2-methylbutanenitrile. Lotaustralin + H2O <=> (2R)-2-Hydroxy-2-methylbutanenitrile + beta-D-Glucose (R10039, EC 3.2.1.21). Catalysed by beta-glucosidase: bglX; beta-glucosidase: bglA.
Linamarin => Acetone cyanohydrin. Linamarin + H2O <=> Acetone cyanohydrin + beta-D-Glucose (R10040, EC 3.2.1.21). Catalysed by beta-glucosidase: bglX; beta-glucosidase: bglA.

This pathway is Cyanoamino acid metabolism - Rhodobacter capsulatus.
KEGG pathway rcp00460
Class: Metabolism > Metabolism of other amino acids
